A KEGG organism pathway
Organism: Caldibacillus thermoamylovorans (Prokaryotes > Bacteria > Bacilli > Caldibacillus)
Derived from the reference map by orthology, which does not show that the pathway is active here.

[Reactions]
  3-Oxo-OPC8-CoA => OPC6-CoA. OPC6-CoA + Acetyl-CoA <=> CoA + 3-Oxo-OPC8-CoA (R07891, EC 2.3.1.16). Catalysed by acetyl-CoA acyltransferase: CQJ30_16485, CQJ30_15120, CQJ30_09340.
  3-Oxo-OPC6-CoA => OPC4-CoA. OPC4-CoA + Acetyl-CoA <=> CoA + 3-Oxo-OPC6-CoA (R07895, EC 2.3.1.16). Catalysed by acetyl-CoA acyltransferase: CQJ30_16485, CQJ30_15120, CQJ30_09340.
  3-Oxo-OPC4-CoA => (+)-7-Isojasmonic acid CoA. (+)-7-Isojasmonic acid CoA + Acetyl-CoA <=> CoA + 3-Oxo-OPC4-CoA (R07899, EC 2.3.1.16). Catalysed by acetyl-CoA acyltransferase: CQJ30_16485, CQJ30_15120, CQJ30_09340.

Name of this pathway: alpha-Linolenic acid metabolism - Caldibacillus thermoamylovorans
KEGG pathway bthv00592
Class: Metabolism > Lipid metabolism
